Pentose phosphate pathway - Neisseria wadsworthii
KEGG pathway nwd00030
Organism: Neisseria wadsworthii (Prokaryotes > Bacteria > Betaproteobacteria > Neisseria)
Genes are placed on KEGG's reference pathway by orthology. The organism may not use every step.
Class: Metabolism > Carbohydrate metabolism

## Pentose phosphate pathway (Pentose phosphate cycle) (module M00004, complete in this genome)
(1) beta-D-Glucose 6-phosphate => D-Glucono-1,5-lactone 6-phosphate. beta-D-Glucose 6-phosphate + NADP+ <=> D-Glucono-1,5-lactone 6-phosphate + NADPH + H+ (R02736, EC 1.1.1.363, 1.1.1.49). Catalysed by glucose-6-phosphate 1-dehydrogenase: zwf (H3L96_05820). Alternatively: beta-D-Glucose 6-phosphate + NAD+ <=> D-Glucono-1,5-lactone 6-phosphate + NADH + H+ (R10907, EC 1.1.1.363). Catalysed by glucose-6-phosphate 1-dehydrogenase: zwf.
(2) D-Glucono-1,5-lactone 6-phosphate => 6-Phospho-D-gluconate. D-Glucono-1,5-lactone 6-phosphate + H2O <=> 6-Phospho-D-gluconate (R02035, EC 3.1.1.31). Catalysed by 6-phosphogluconolactonase: pgl (H3L96_05825).
(3) 6-Phospho-D-gluconate => D-Ribulose 5-phosphate. 6-Phospho-D-gluconate + NADP+ <=> D-Ribulose 5-phosphate + CO2 + NADPH + H+ (R01528, EC 1.1.1.44). Catalysed by 6-phosphogluconate dehydrogenase: gnd (H3L96_03740). Alternatively: 6-Phospho-D-gluconate + NAD+ <=> D-Ribulose 5-phosphate + CO2 + NADH + H+ (R10221, EC 1.1.1.343). Catalysed by 6-phosphogluconate dehydrogenase: gnd.
(4) D-Ribulose 5-phosphate <=> D-Xylulose 5-phosphate (R01529, EC 5.1.3.1). Catalysed by ribulose-phosphate 3-epimerase: rpe (H3L96_09025).
(5) From the product of step 3: D-Ribulose 5-phosphate <=> D-Ribose 5-phosphate. D-Ribose 5-phosphate <=> D-Ribulose 5-phosphate (R01056, EC 5.3.1.6). Catalysed by ribose 5-phosphate isomerase A: rpiA (H3L96_11900).
(6) D-Ribose 5-phosphate + D-Xylulose 5-phosphate <=> Sedoheptulose 7-phosphate + D-Glyceraldehyde 3-phosphate. Sedoheptulose 7-phosphate + D-Glyceraldehyde 3-phosphate <=> D-Ribose 5-phosphate + D-Xylulose 5-phosphate (R01641, EC 2.2.1.1). Catalysed by transketolase: tkt (H3L96_08815).
(7) Sedoheptulose 7-phosphate + D-Glyceraldehyde 3-phosphate <=> D-Erythrose 4-phosphate + D-Fructose 6-phosphate (R08575, EC 2.2.1.2). Catalysed by transaldolase: tal (H3L96_01045).
(8) D-Erythrose 4-phosphate + D-Xylulose 5-phosphate <=> D-Fructose 6-phosphate + D-Glyceraldehyde 3-phosphate. D-Fructose 6-phosphate + D-Glyceraldehyde 3-phosphate <=> D-Erythrose 4-phosphate + D-Xylulose 5-phosphate (R01067, EC 2.2.1.1). Catalysed by transketolase: tkt.
(9) D-Fructose 6-phosphate <=> alpha-D-Glucose 6-phosphate. alpha-D-Glucose 6-phosphate <=> D-Fructose 6-phosphate (R13199, EC 5.3.1.9). Catalysed by glucose-6-phosphate isomerase: pgi (H3L96_04645).
(10) alpha-D-Glucose 6-phosphate <=> beta-D-Glucose 6-phosphate (R02739, EC 5.3.1.9). Catalysed by glucose-6-phosphate isomerase: pgi.

## Entner-Doudoroff pathway, glucose-6P => glyceraldehyde-3P + pyruvate (module M00008, complete in this genome)
(1) beta-D-Glucose 6-phosphate => D-Glucono-1,5-lactone 6-phosphate. Reaction R02736 (zwf), as in step 1 of module M00004.
(2) D-Glucono-1,5-lactone 6-phosphate => 6-Phospho-D-gluconate. Reaction R02035 (pgl), as in step 2 of module M00004.
(3) 6-Phospho-D-gluconate => 2-Dehydro-3-deoxy-6-phospho-D-gluconate. 6-Phospho-D-gluconate <=> 2-Dehydro-3-deoxy-6-phospho-D-gluconate + H2O (R02036, EC 4.2.1.12). Catalysed by phosphogluconate dehydratase: edd (H3L96_05815).
(4) 2-Dehydro-3-deoxy-6-phospho-D-gluconate <=> D-Glyceraldehyde 3-phosphate + Pyruvate (R05605, EC 4.1.2.14). Catalysed by 2-dehydro-3-deoxyphosphogluconate aldolase / (4S)-4-hydroxy-2-oxoglutarate aldolase: H3L96_05810.

## Further reactions
- D-Fructose 1,6-bisphosphate <=> D-Glyceraldehyde 3-phosphate. D-Fructose 1,6-bisphosphate <=> Glycerone phosphate + D-Glyceraldehyde 3-phosphate (R01068, EC 4.1.2.13). Catalysed by fructose-bisphosphate aldolase, class II: H3L96_02085.
- D-Ribose 5-phosphate <=> 5-Phospho-alpha-D-ribose 1-diphosphate. ATP + D-Ribose 5-phosphate <=> AMP + 5-Phospho-alpha-D-ribose 1-diphosphate (R01049, EC 2.7.6.1). Catalysed by ribose-phosphate pyrophosphokinase: H3L96_00920.
- D-Fructose 1,6-bisphosphate => D-Fructose 6-phosphate. D-Fructose 1,6-bisphosphate + H2O <=> D-Fructose 6-phosphate + Orthophosphate (R00762, EC 3.1.3.11). Catalysed by fructose-1,6-bisphosphatase I: H3L96_09075.
- alpha-D-Glucose 6-phosphate <=> beta-D-Fructose 6-phosphate (R02740, EC 5.3.1.9). Catalysed by glucose-6-phosphate isomerase: pgi.
- D-Ribose <=> D-Ribose 5-phosphate. ATP + D-Ribose <=> ADP + D-Ribose 5-phosphate (R01051, EC 2.7.1.15). Catalysed by ribokinase: rbsK (H3L96_10240).
- alpha-D-Ribose 1-phosphate <=> D-Ribose 5-phosphate (R01057, EC 5.4.2.2). Catalysed by phosphomannomutase / phosphoglucomutase: H3L96_00175.
- Deoxyribose <=> 2-Deoxy-D-ribose 5-phosphate. 2-Deoxy-D-ribose 5-phosphate + ADP <=> Deoxyribose + ATP (R02750, EC 2.7.1.15). Catalysed by ribokinase: rbsK.

## Modules complete in this genome
- Pentose phosphate pathway (Pentose phosphate cycle) (M00004)
- PRPP biosynthesis, ribose-5P => PRPP (M00005)
- Pentose phosphate pathway, oxidative phase, glucose-6P => ribulose-5P (M00006)
- Pentose phosphate pathway, non-oxidative phase, fructose-6P => ribose-5P (M00007)
- Entner-Doudoroff pathway, glucose-6P => glyceraldehyde-3P + pyruvate (M00008)
